Arginine and proline metabolism in Acidiluteibacter ferrifornacis
Subsystem of 2692424.3 (emmamglass/ProbioticsAndWomensHealth), a genome-scale metabolic model of Acidiluteibacter ferrifornacis. It holds 21 reactions and 22 genes.
The model file names no subsystems; reactions are grouped by the subsystem or pathway that their identifiers have in BiGG, VMH, KEGG or MetaCyc, so a group may be only a fragment of its pathway.
Gene identifiers with a prefix, such as vei:Veis_0353, appear to be sequence matches in KEGG and can belong to other species.

1. 4-Guanidinobutanamide amidohydrolase (rxn38142_c), EC 3.5.1.4
   4-Guanidinobutanamide + H2O => 4-Guanidinobutanoate + NH3  (cytosol)
   Genes: vei:Veis_0353 or fbt:D770_25305 or lagg:B0E33_10030

2. N4-Acetylaminobutanal:NAD+ oxidoreductase (rxn33696_c), EC 1.2.1.3
   N4-Acetylaminobutanal + H2O + NAD <=> 4-Acetamidobutanoate + NADH + 2 H+  (cytosol)
   Genes: nml:Namu_1348 or flu:CHH17_00720 or kos:KORDIASMS9_00960

3. 4-Aminobutyraldehyde:NAD+ oxidoreductase (rxn33132_c), EC 1.2.1.3
   4-Aminobutanal + H2O + NADP <=> GABA + NADPH + 2 H+  (cytosol)
   Genes: nml:Namu_1348 or flu:CHH17_00720 or kos:KORDIASMS9_00960

4. 1-pyrroline dehydrogenase (rxn30209_c), EC 1.2.1.-, 1.2.1.19, 1.2.1.3
   H2O + NAD + 4-Aminobutanal <=> NADH + 2 H+ + GABA  (cytosol)
   Genes: nml:Namu_1348 or flu:CHH17_00720 or kos:KORDIASMS9_00960

5. ARGDC (rxn35371_c), EC 4.1.1.19
   L-Arginine + H+ <=> CO2 + Agmatine  (cytosol)
   Genes: afd:Alfi_2829

6. Agmatinase (rxn33452_c), EC 3.5.3.11
   Agmatine + H2O => Urea + Putrescine  (cytosol)
   Genes: pko:PKOR_19390

7. ARGINASE-RXN (rxn31988_c), EC 3.5.3.1
   H2O + L-Arginine <=> Ornithine + Urea  (cytosol)
   Genes: spdr:G6053_12675

8. L-Ornithine:2-oxo-acid aminotransferase (rxn33315_c), EC 2.6.1.13
   Ornithine + 2-Oxoglutarate <=> L-Glutamate + L-Glutamate5-semialdehyde  (cytosol)
   Genes: fpf:DCC35_01685

9. Amino-Acid N-Acetyltransferase (rxn33610_c), EC 2.3.1.1
   Acetyl-CoA + L-Glutamate => N-Acetyl-L-glutamate + CoA + H+  (cytosol)
   Genes: cph:Cpha266_2444 or ofo:BRW83_2186

10. L-Glutamate 5-semialdehyde:NAD+ oxidoreductase (rxn33820_c), EC 1.2.1.88, 1.5.1.12
   L-Glutamate5-semialdehyde + H2O + NAD <=> NADH + L-Glutamate + 2 H+  (cytosol)
   Genes: cep:Cri9333_2906 or hqi:H9L05_03935

11. 2-N-acetyl-L-ornithine:2-oxoglutarate 5-aminotransferase (rxn30089_c), EC 2.6.1.11
   N-Acetylornithine + 2-Oxoglutarate <=> 2-Acetamido-5-oxopentanoate + L-Glutamate  (cytosol)
   Genes: muc:MuYL_1341

12. L-erythro-4-Hydroxyglutamate:2-oxoglutarate aminotransferase (rxn32253_c), EC 2.6.1.1, 2.6.1.23
   (2S,4R)-2-amino-4-hydroxypentanedioate + 2-Oxoglutarate <=> (2R)-2-hydroxy-4-oxopentanedioate + L-Glutamate  (cytosol)
   Genes: fte:Fluta_3931 or oho:Oweho_1503

13. L-Ornithine Ammonia-Lyase (Cyclizing; L-Proline-Forming) (rxn00471_c), EC 4.3.1.12
   Ornithine => L-Proline + NH3  (cytosol)
   Genes: lib:E4T55_13080

14. 1-pyrroline-5-carboxylate reductase (rxn38909_c), EC 1.5.1.2
   NADP + L-Proline <=> NADPH + 2 H+ + 1-Pyrroline-5-carboxylate  (cytosol)
   Genes: fpla:A4U99_07255

15. 1-pyrroline-5-carboxylate reductase (rxn38910_c), EC 1.5.1.2
   NAD + L-Proline <=> NADH + 2 H+ + 1-Pyrroline-5-carboxylate  (cytosol)
   Genes: fpla:A4U99_07255

16. Acetyl-Coa:Putrescine N-Acetyltransferase (rxn00855_c), EC 2.3.1.57
   Acetyl-CoA + Putrescine => N-Acetylputrescine + CoA + H+  (cytosol)
   Genes: blq:L21SP5_01207

17. L-erythro-4-Hydroxyglutamate:NAD+ oxidoreductase (rxn03424_c), EC 1.5.1.12, 1.5.99.8
   4-Hydroxy-L-glutamate + NADH + 2 H+ <=> L-4-Hydroxyglutamatesemialdehyde + H2O + NAD  (cytosol)
   Genes: cep:Cri9333_2906 or hqi:H9L05_03935

18. Creatinine amidohydrolase (rxn01374_c), EC 3.5.2.10
   Creatinine + H2O <=> Creatine  (cytosol)
   Genes: crs:FQB35_12790

19. N-Carbamoylputrescine amidohydrolase (rxn00853_c), EC 3.5.1.53
   N-Carbamoylputrescine + H2O + 2 H+ => CO2 + NH3 + Putrescine  (cytosol)
   Genes: hyh:D3Y59_05425

20. HPROa (rxn30397_c), EC 1.5.1.2
   trans-4-Hydroxy-L-proline + NAD <=> 3-Hydroxy-L-1-pyrroline-5-carboxylate + NADH + 2 H+  (cytosol)
   Genes: fpla:A4U99_07255

21. L-hydroxyproline dehydrogenase (NADP) (rxn30398_c), EC 1.5.1.2
   NADP + trans-4-Hydroxy-L-proline <=> NADPH + 2 H+ + 3-Hydroxy-L-1-pyrroline-5-carboxylate  (cytosol)
   Genes: fpla:A4U99_07255

Genes: vei:Veis_0353, fbt:D770_25305, lagg:B0E33_10030, cph:Cpha266_2444, ofo:BRW83_2186, pko:PKOR_19390, nml:Namu_1348, flu:CHH17_00720, kos:KORDIASMS9_00960, afd:Alfi_2829, cep:Cri9333_2906, hqi:H9L05_03935, fpf:DCC35_01685, crs:FQB35_12790, lib:E4T55_13080, hyh:D3Y59_05425, muc:MuYL_1341, fpla:A4U99_07255, spdr:G6053_12675, fte:Fluta_3931, oho:Oweho_1503, blq:L21SP5_01207